Fructose and mannose metabolism in Paraburkholderia fungorum
Subsystem of Paraburkholderia_fungorum_MAG_02__testmultiplegenomes_RAST_fbamodel_SEED_model (TheMEMOLab/SalmonMicrobialGenomeAtlas_SMGA), a genome-scale metabolic model of Paraburkholderia fungorum. It holds 8 reactions and 8 genes.
The model file names no subsystems; reactions are grouped by the subsystem or pathway that their identifiers have in BiGG, VMH, KEGG or MetaCyc, so a group may be only a fragment of its pathway.

reaction | equation | compartment | EC | gene rule | PMID
rxn01870_c0: D-Fructose 1-phosphate D-glyceraldehyde-3-phosphate-lyase | D-fructose-1-phosphate <=> Glycerone-phosphate + D-Glyceraldehyde | cytosol_0 | 4.1.2.13 | Paraburkholderia_fungorum_MAG_02__testmultiplegenomes.RAST.CDS.7945 | -
rxn00636_c0: D mannose aldose ketose isomerase | D-Mannose <=> D-Fructose | cytosol_0 | 5.3.1.7 | Paraburkholderia_fungorum_MAG_02__testmultiplegenomes.RAST.CDS.363 | -
rxn00634_c0: D-Glucitol:NAD+ 2-oxidoreductase | NAD + Sorbitol <=> NADH + H+ + D-Fructose | cytosol_0 | 1.1.1.124, 1.1.1.138, 1.1.1.14 | Paraburkholderia_fungorum_MAG_02__testmultiplegenomes.RAST.CDS.1153 | -
rxn03962_c0: GDP-L-fucose:NADP+ 4-oxidoreductase (3,5-epimerizing) | NADP + GDP-L-fucose <=> NADPH + H+ + GDP-4-dehydro-D-rhamnose | cytosol_0 | 1.1.1.271 | Paraburkholderia_fungorum_MAG_02__testmultiplegenomes.RAST.CDS.8473 | -
rxn00642_c0: GDP mannose 4 6 hydro lyase GDP 4 dehydro 6 deoxy D mannose forming | GDP-mannose => H2O + GDP-4-dehydro-D-rhamnose | cytosol_0 | 4.2.1.47 | Paraburkholderia_fungorum_MAG_02__testmultiplegenomes.RAST.CDS.8472 | -
rxn00641_c0: GTP:alpha-D-mannose-1-phosphate guanylyltransferase | GTP + D-Mannose1-phosphate => PPi + GDP-mannose | cytosol_0 | 2.7.7.13 | Paraburkholderia_fungorum_MAG_02__testmultiplegenomes.RAST.CDS.8468 or Paraburkholderia_fungorum_MAG_02__testmultiplegenomes.RAST.CDS.2515 | -
rxn00639_c0: GDP mannose mannophosphohydrolase | H2O + GDP-mannose <=> 2 H+ + GMP + D-Mannose1-phosphate | cytosol_0 | 3.6.1.-, 3.6.1.21 | Paraburkholderia_fungorum_MAG_02__testmultiplegenomes.RAST.CDS.798 | -
rxn00640_c0: GDP:D-mannose-1-phosphate guanylyltransferase | GDP + D-Mannose1-phosphate => Phosphate + GDP-mannose | cytosol_0 | 2.7.7.22 | Paraburkholderia_fungorum_MAG_02__testmultiplegenomes.RAST.CDS.2515 or Paraburkholderia_fungorum_MAG_02__testmultiplegenomes.RAST.CDS.8468 | -